Lipoprotein biosynthesis (N-acyl transfer) in Hydrogenophaga aromaticivorans

Class: Protein modification. Proteins placed by automatic annotation (unreviewed entries).

Member: apolipoprotein N-acyltransferase (EC 2.3.1.269). Genes: lnt (F3K02_01055, A0A7Y8GS40)
  N-terminal S-1,2-diacyl-sn-glyceryl-L-cysteinyl-[lipoprotein] + a glycerophospholipid = N-acyl-S-1,2-diacyl-sn-glyceryl-L-cysteinyl-[lipoprotein] + a 2-acyl-sn-glycero-3-phospholipid + H(+) [RHEA:48228]
